Ribosome 50S subunit in Christensenella minuta DSM 22607

Genome GCF_003628755.1 (Clostridia); 32 of 33 orthologous groups present.

- RplA, Ribosomal protein L1 (COG0081): B1H56_RS06710 (WP_066523396.1, 230 aa)
- RplB, Ribosomal protein L2 (COG0090): B1H56_RS10230 (WP_066522713.1, 277 aa)
- RplC, Ribosomal protein L3 (COG0087): B1H56_RS10245 (WP_066522717.1, 209 aa)
- RplD, Ribosomal protein L4 (COG0088): B1H56_RS10240 (WP_066522715.1, 206 aa)
- RplE, Ribosomal protein L5 (COG0094): B1H56_RS10185 (WP_066522700.1, 179 aa)
- RplF, Ribosomal protein L6P/L9E (COG0097): B1H56_RS10170 (WP_066522696.1, 178 aa)
- RplI, Ribosomal protein L9 (COG0359): B1H56_RS08325 (WP_066523132.1, 147 aa)
- RplJ, Ribosomal protein L10 (COG0244): B1H56_RS00795 (WP_066522102.1, 174 aa)
- RplK, Ribosomal protein L11 (COG0080): B1H56_RS06715 (WP_066523397.1, 141 aa)
- RplL, Ribosomal protein L7/L12 (COG0222): B1H56_RS00800 (WP_066522100.1, 124 aa)
- RplM, Ribosomal protein L13 (COG0102): B1H56_RS10055 (WP_066522666.1, 142 aa)
- RplN, Ribosomal protein L14 (COG0093): B1H56_RS10195 (WP_066522702.1, 122 aa)
- RplO, Ribosomal protein L15 (COG0200): B1H56_RS10150 (WP_066522690.1, 146 aa)
- RplP, Ribosomal protein L16/L10AE (COG0197): B1H56_RS10210 (WP_066522706.1, 147 aa)
- RplQ, Ribosomal protein L17 (COG0203): B1H56_RS10095 (WP_066522678.1, 162 aa)
- RplR, Ribosomal protein L18 (COG0256): B1H56_RS10165 (WP_066522695.1, 122 aa)
- RplS, Ribosomal protein L19 (COG0335): B1H56_RS03970 (WP_066518721.1, 113 aa)
- RplT, Ribosomal protein L20 (COG0292): B1H56_RS07665 (WP_066521896.1, 119 aa)
- RplU, Ribosomal protein L21 (COG0261): B1H56_RS08345 (WP_066523136.1, 198 aa)
- RplV, Ribosomal protein L22 (COG0091): B1H56_RS10220 (WP_066522710.1, 128 aa)
- RplW, Ribosomal protein L23 (COG0089): B1H56_RS10235 (WP_066522714.1, 98 aa)
- RplX, Ribosomal protein L24 (COG0198): B1H56_RS10190 (WP_066522701.1, 104 aa)
- RpmA, Ribosomal protein L27 (COG0211): B1H56_RS08340 (WP_066523135.1, 84 aa)
- RpmB, Ribosomal protein L28 (COG0227): B1H56_RS04190 (WP_082771148.1, 63 aa)
- RpmC, Ribosomal protein L29 (COG0255): B1H56_RS10205 (WP_066522705.1, 68 aa)
- RpmD, Ribosomal protein L30/L7E (COG1841): B1H56_RS10155 (WP_066522692.1, 59 aa)
- RpmE, Ribosomal protein L31 (COG0254): B1H56_RS00115 (WP_066523466.1, 66 aa)
- RpmF, Ribosomal protein L32 (COG0333): B1H56_RS03365 (WP_079547589.1, 62 aa)
- RpmG, Ribosomal protein L33 (COG0267): B1H56_RS06730 (WP_046442442.1, 49 aa)
- RpmH, Ribosomal protein L34 (COG0230): B1H56_RS11205 (WP_066519766.1, 44 aa)
- RpmI, Ribosomal protein L35 (COG0291): B1H56_RS07670 (WP_066521889.1, 65 aa)
- RpmJ, Ribosomal protein L36 (COG0257): B1H56_RS10120 (WP_046444730.1, 37 aa)
Not found in this genome: RplY (COG1825)
